# Amino sugar and nucleotide sugar metabolism - Tinamus guttatus (white-throated tinamou)
KEGG pathway tgt00520
Organism: Tinamus guttatus (white-throated tinamou) (Eukaryotes > Animals > Birds > Palaeognathae)
Genes are placed on KEGG's reference pathway by orthology. The organism may not use every step.
Only part of this genome's gene assignments is listed here.
Class: Metabolism > Glycan biosynthesis and metabolism

[UDP-GlcNAc biosynthesis, eukaryotes, Fru-6P => UDP-GlcNAc (module M00892, complete in this genome)]
1. D-Fructose 6-phosphate => D-Glucosamine 6-phosphate. L-Glutamine + D-Fructose 6-phosphate <=> L-Glutamate + D-Glucosamine 6-phosphate (R00768, EC 2.6.1.16). Catalysed by glutamine---fructose-6-phosphate transaminase (isomerizing): GFPT2 (104567757), GFPT1 (104576990).
2. D-Glucosamine 6-phosphate => N-Acetyl-D-glucosamine 6-phosphate. Acetyl-CoA + D-Glucosamine 6-phosphate <=> CoA + N-Acetyl-D-glucosamine 6-phosphate (R02058, EC 2.3.1.4). Catalysed by glucosamine-phosphate N-acetyltransferase: GNPNAT1 (104575970).
3. N-Acetyl-D-glucosamine 6-phosphate <=> N-Acetyl-alpha-D-glucosamine 1-phosphate (R08193, EC 5.4.2.3). Catalysed by phosphoacetylglucosamine mutase: PGM3 (104570616).
4. N-Acetyl-alpha-D-glucosamine 1-phosphate => UDP-N-acetyl-alpha-D-glucosamine. UTP + N-Acetyl-alpha-D-glucosamine 1-phosphate <=> Diphosphate + UDP-N-acetyl-alpha-D-glucosamine (R00416, EC 2.7.7.23). Catalysed by UDP-N-acetylglucosamine/UDP-N-acetylgalactosamine diphosphorylase: UAP1L1 (104573527), UAP1 (104581031).

[UDP-Glc biosynthesis, Glc => UDP-Glc (module M00549, complete in this genome)]
1. alpha-D-Glucose => alpha-D-Glucose 6-phosphate. ATP + alpha-D-Glucose <=> ADP + alpha-D-Glucose 6-phosphate (R01786, EC 2.7.1.1, 2.7.1.2). Catalysed by hexokinase: 104565631, HK3 (104572030), 104577765; glucokinase: GCK (104576790).
2. alpha-D-Glucose 6-phosphate <=> D-Glucose 1-phosphate. D-Glucose 1-phosphate <=> alpha-D-Glucose 6-phosphate (R00959, EC 5.4.2.2). Catalysed by phosphoglucomutase: PGM1 (104576291); phosphoglucomutase / phosphopentomutase: PGM2 (104570171).
3. D-Glucose 1-phosphate <=> UDP-glucose. UTP + D-Glucose 1-phosphate <=> Diphosphate + UDP-glucose (R00289, EC 2.7.7.9). Catalysed by UTP--glucose-1-phosphate uridylyltransferase: UGP2 (104568954).

[GDP-Man biosynthesis, Man => GDP-Man (module M01015, complete in this genome)]
1. D-Mannose => D-Mannose 6-phosphate. ATP + D-Mannose <=> ADP + D-Mannose 6-phosphate (R01326, EC 2.7.1.1). Catalysed by hexokinase: 104565631, HK3, 104577765.
2. D-Mannose 6-phosphate <=> D-Mannose 1-phosphate (R01818, EC 5.4.2.8). Catalysed by phosphomannomutase: PMM2 (104566505), PMM1 (104577068).
3. D-Mannose 1-phosphate <=> GDP-mannose. GTP + D-Mannose 1-phosphate <=> Diphosphate + GDP-mannose (R00885, EC 2.7.7.13). Catalysed by mannose-1-phosphate guanylyltransferase: GMPPB (104577137).

[UDP-Gal biosynthesis, Gal => UDP-Gal (module M00554, complete in this genome)]
1. alpha-D-Galactose => alpha-D-Galactose 1-phosphate. ATP + alpha-D-Galactose <=> ADP + alpha-D-Galactose 1-phosphate (R01092, EC 2.7.1.6). Catalysed by galactokinase: GALK1 (104572191).
2. alpha-D-Galactose 1-phosphate <=> UDP-alpha-D-galactose. UDP-glucose + alpha-D-Galactose 1-phosphate <=> D-Glucose 1-phosphate + UDP-alpha-D-galactose (R00955, EC 2.7.7.12). Catalysed by UDPglucose--hexose-1-phosphate uridylyltransferase: GALT (104566375).

[UDP-Xyl/L-Ara biosynthesis, UDP-Glc => UDP-Xyl => UDP-L-Ala (module M00997, partly present)]
1. UDP-glucose => UDP-glucuronate. UDP-glucose + H2O + 2 NAD+ <=> UDP-glucuronate + 2 NADH + 2 H+ (R00286, EC 1.1.1.22). Catalysed by UDPglucose 6-dehydrogenase: 104573075.
2. UDP-glucuronate => UDP-D-xylose. UDP-glucuronate <=> UDP-D-xylose + CO2 (R01384, EC 4.1.1.35). Catalysed by UDP-glucuronate decarboxylase: UXS1 (104569049).
3. UDP-D-xylose <=> UDP-L-arabinose. Reaction R01473.

[Further reactions]
* N-Acetyl-alpha-D-galactosamine 1-phosphate <=> UDP-N-acetyl-D-galactosamine. UTP + N-Acetyl-alpha-D-galactosamine 1-phosphate <=> Diphosphate + UDP-N-acetyl-D-galactosamine (R10183, EC 2.7.7.83). Catalysed by UDP-N-acetylglucosamine/UDP-N-acetylgalactosamine diphosphorylase: UAP1L1, UAP1.
* D-Fructose 6-phosphate <=> D-Mannose 6-phosphate. D-Mannose 6-phosphate <=> D-Fructose 6-phosphate (R00772, EC 5.3.1.8). Catalysed by mannose-6-phosphate isomerase: MPI (104576265).
* UDP-glucose <=> UDP-alpha-D-galactose (R00291, EC 5.1.3.2). Catalysed by UDP-glucose 4-epimerase: GALE (104578778).
* L-Fucose 1-phosphate <=> GDP-L-fucose. GTP + L-Fucose 1-phosphate <=> Diphosphate + GDP-L-fucose (R01951, EC 2.7.7.30). Catalysed by fucose-1-phosphate guanylyltransferase: FPGT (104574119).
* D-Glucosamine 6-phosphate => D-Fructose 6-phosphate. D-Glucosamine 6-phosphate + H2O <=> D-Fructose 6-phosphate + Ammonia (R00765, EC 3.5.99.6). Catalysed by glucosamine-6-phosphate deaminase: GNPDA1 (104565822), GNPDA2 (104571528).
* Chitin => N-Acetyl-D-glucosamine. Chitin + H2O <=> N-Acetyl-D-glucosamine + Chitin (R01206, EC 3.2.1.14). Catalysed by chitinase: CHIA (104576051), 104580954.
* N-Acetyl-D-mannosamine => N-Acetyl-D-mannosamine 6-phosphate. ATP + N-Acetyl-D-mannosamine <=> ADP + N-Acetyl-D-mannosamine 6-phosphate (R02705, EC 2.7.1.60). Catalysed by bifunctional UDP-N-acetylglucosamine 2-epimerase / N-acetylmannosamine kinase: GNE (104577696).
* N-Acetyl-D-glucosamine 6-phosphate => D-Glucosamine 6-phosphate. N-Acetyl-D-glucosamine 6-phosphate + H2O <=> D-Glucosamine 6-phosphate + Acetate (R02059, EC 3.5.1.25). Catalysed by N-acetylglucosamine-6-phosphate deacetylase: AMDHD2 (104578715).
* D-Glucosamine => D-Glucosamine 6-phosphate. ATP + D-Glucosamine <=> ADP + D-Glucosamine 6-phosphate (R01961, EC 2.7.1.1). Catalysed by hexokinase: 104565631, HK3, 104577765.
* Chitin => Chitobiose. Chitin + H2O <=> Chitobiose + Chitin (R02334, EC 3.2.1.14). Catalysed by chitinase: CHIA, 104580954.
* Chitobiose => N-Acetyl-D-glucosamine. Chitobiose + H2O <=> 2 N-Acetyl-D-glucosamine (R00022, EC 3.2.1.52). Catalysed by hexosaminidase: HEXB (104576128), HEXA (104576863).
* alpha-D-Glucose 6-phosphate <=> beta-D-Fructose 6-phosphate (R02740, EC 5.3.1.9). Catalysed by glucose-6-phosphate isomerase: GPI (104566700).
* alpha-D-Glucose 6-phosphate <=> D-Fructose 6-phosphate (R13199, EC 5.3.1.9). Catalysed by glucose-6-phosphate isomerase: GPI.
* D-Fructose => D-Fructose 6-phosphate. ATP + D-Fructose <=> ADP + D-Fructose 6-phosphate (R00760, EC 2.7.1.1). Catalysed by hexokinase: 104565631, HK3, 104577765.
* N-Acetyl-D-galactosamine => N-Acetyl-alpha-D-galactosamine 1-phosphate. N-Acetyl-D-galactosamine + ATP <=> N-Acetyl-alpha-D-galactosamine 1-phosphate + ADP (R08967, EC 2.7.1.157). Catalysed by N-acetylgalactosamine kinase: GALK2 (104569522).

[Modules complete in this genome]
* UDP-Glc biosynthesis, Glc => UDP-Glc (M00549)
* UDP-Gal biosynthesis, Gal => UDP-Gal (M00554)
* UDP-GlcNAc biosynthesis, eukaryotes, Fru-6P => UDP-GlcNAc (M00892)
* GDP-Man biosynthesis, Man => GDP-Man (M01015)
* GDP-Man biosynthesis, Fru-6P => GDP-Man (M01000)
